Organism: Hyphococcus luteus. Proteins placed by automatic annotation (unreviewed entries).

Sub-pathway: isopentenyl diphosphate from 1-deoxy-D-xylulose 5-phosphate
Step 1 of 6: 1-deoxy-D-xylulose-5-phosphate reductoisomerase (EC 1.1.1.267). Genes: dxr (CW354_20795, A0A2S7JYR4)
  2-C-methyl-D-erythritol 4-phosphate + NADP(+) = 1-deoxy-D-xylulose 5-phosphate + NADPH + H(+) [RHEA:13717]
Step 3 of 6: 4-(cytidine 5'-diphospho)-2-C-methyl-D-erythritol kinase (EC 2.7.1.148). Genes: ispE (CW354_05550, A0A2S7K5N2)
  4-CDP-2-C-methyl-D-erythritol + ATP = 4-CDP-2-C-methyl-D-erythritol 2-phosphate + ADP + H(+) [RHEA:18437]
Step 4 of 6: 2-C-methyl-D-erythritol 2,4-cyclodiphosphate synthase (EC 4.6.1.12); 2-C-methyl-D-erythritol 4-phosphate cytidylyltransferase (EC 2.7.7.60). Genes: ispDF (CW354_22005, A0A2S7JZC1)
  4-CDP-2-C-methyl-D-erythritol 2-phosphate = 2-C-methyl-D-erythritol 2,4-cyclic diphosphate + CMP [RHEA:23864]
  2-C-methyl-D-erythritol 4-phosphate + CTP + H(+) = 4-CDP-2-C-methyl-D-erythritol + diphosphate [RHEA:13429]
Step 5 of 6: (E)-4-hydroxy-3-methylbut-2-enyl-diphosphate synthase (flavodoxin) (EC 1.17.7.3). Genes: ispG (CW354_19380, A0A2S7K1V4)
  (2E)-4-hydroxy-3-methylbut-2-enyl diphosphate + oxidized [flavodoxin] + H2O + 2 H(+) = 2-C-methyl-D-erythritol 2,4-cyclic diphosphate + reduced [flavodoxin] [RHEA:43604]
Step 6 of 6: 4-hydroxy-3-methylbut-2-enyl diphosphate reductase (EC 1.17.7.4). Genes: ispH (CW354_21435, A0A2S7JZU9)
  isopentenyl diphosphate + 2 oxidized [2Fe-2S]-[ferredoxin] + H2O = (2E)-4-hydroxy-3-methylbut-2-enyl diphosphate + 2 reduced [2Fe-2S]-[ferredoxin] + 2 H(+) [RHEA:24488]
  dimethylallyl diphosphate + 2 oxidized [2Fe-2S]-[ferredoxin] + H2O = (2E)-4-hydroxy-3-methylbut-2-enyl diphosphate + 2 reduced [2Fe-2S]-[ferredoxin] + 2 H(+) [RHEA:24825]
Step 6 of 6: 4-hydroxy-3-methylbut-2-enyl diphosphate reductase (EC 1.17.7.4). Genes: ispH (CW354_12135, A0A2S7K4Y5)
  dimethylallyl diphosphate + 2 oxidized [2Fe-2S]-[ferredoxin] + H2O = (2E)-4-hydroxy-3-methylbut-2-enyl diphosphate + 2 reduced [2Fe-2S]-[ferredoxin] + 2 H(+) [RHEA:24825]
  isopentenyl diphosphate + 2 oxidized [2Fe-2S]-[ferredoxin] + H2O = (2E)-4-hydroxy-3-methylbut-2-enyl diphosphate + 2 reduced [2Fe-2S]-[ferredoxin] + 2 H(+) [RHEA:24488]

Pathway: isopentenyl diphosphate biosynthesis via DXP pathway (isoprenoid biosynthesis) in Hyphococcus luteus.
